MapMan bin: minor CHO metabolism > galactose > galactokinases
Species: Physcomitrium patens
Database: MapMan bin assignment (MapMan 3, cosmoss V1.6)
Identifier: 3.8.1
Parent bin: minor CHO metabolism > galactose

Genes assigned to this bin (7):
Pp1s89_154V6.4 Pp1s15_465V6.1 Pp1s386_19V6.1 Pp1s20_285V6.1 Pp1s89_154V6.1 Pp1s89_154V6.3 Pp1s89_154V6.2
